Fluorobenzoate degradation in Burkholderia phytofirmans (strain DSM 17436 / PsJN)
Subsystem of Path2Models BMID000000140786, a genome-scale metabolic model of Burkholderia phytofirmans (strain DSM 17436 / PsJN). It holds 14 reactions and 16 genes.
The model assigns no subsystems; reactions are grouped by the KEGG pathway of their KEGG reaction, so a group may be only a fragment of its pathway. Arrows are two-way because the pipeline did not curate directions.

- H2O + 5-Fluoromuconolactone <=> 2 H(+) + maleylacetate + fluoride in the intracellular. 5-fluoromuconolactone lactonohydrolase (EC 3.1.1.45), encoded by Bphyt_0391 or Bphyt_4121 or Bphyt_6786 or Bphyt_7160.
- H2O + 4-Fluoromuconolactone <=> 2 H(+) + maleylacetate + fluoride in the intracellular. 4-fluoromuconolactone lactonohydrolase (EC 3.1.1.45), encoded by Bphyt_0391 or Bphyt_4121 or Bphyt_6786 or Bphyt_7160.
- 2 H(+) + 2-fluoromuconate <=> dioxygen + 3-fluorocatechol in the intracellular. 3-fluorocatechol:oxygen 1,2-oxidoreductase (EC 1.13.11.1), encoded by Bphyt_1590 or Bphyt_2152.
- H(+) + NAD(+) + 3-Fluorocyclohexadiene-cis,cis-1,2-diol-1-carboxylate <=> H(+) + NADH(2-) + CO(2) + 3-fluorocatechol in the intracellular. 3-fluorocyclohexadiene-cis,cis-1,2-diol-1-carboxylate:NAD+oxidoreductase (decarboxylating) (EC 1.3.1.25), encoded by Bphyt_1594.
- H(+) + NAD(+) + 4-Fluorocyclohexadiene-cis,cis-1,2-diol-1-carboxylate <=> H(+) + NADH(2-) + CO(2) + 4-Fluorocatechol in the intracellular. 4-fluorocyclohexadiene-cis,cis-1,2-diol-1-carboxylate:NAD+oxidoreductase (decarboxylating) (EC 1.3.1.25), encoded by Bphyt_1594.
- H(+) + NAD(+) + 5-Fluorocyclohexadiene-cis,cis-1,2-diol-1-carboxylate <=> H(+) + NADH(2-) + CO(2) + 4-Fluorocatechol in the intracellular. 5-Fluorocyclohexadiene-cis,cis-1,2-diol-1-carboxylate:NAD+oxidoreductase (decarboxylating) (EC 1.3.1.25), encoded by Bphyt_1594.
- 2 H(+) + 3-Fluoro-cis,cis-muconate <=> dioxygen + 4-Fluorocatechol in the intracellular. 4-fluorocatechol:oxygen 1,2-oxidoreductase (EC 1.13.11.1), encoded by Bphyt_1590 or Bphyt_2152.
- H(+) + NADH(2-) + dioxygen + 3-fluorobenzoate <=> NAD(+) + 5-Fluorocyclohexadiene-cis,cis-1,2-diol-1-carboxylate in the intracellular. 3-fluorobenzoate,NADH:oxygen oxidoreductase (1,2-hydroxylating) (EC 1.14.12.10), encoded by Bphyt_1591 or Bphyt_1592 or Bphyt_1593.
- H(+) + NADH(2-) + dioxygen + 4-fluorobenzoate <=> NAD(+) + 4-Fluorocyclohexadiene-cis,cis-1,2-diol-1-carboxylate in the intracellular. 4-fluorobenzoate,NADH:oxygen oxidoreductase (1,2-hydroxylating) (EC 1.14.12.10), encoded by Bphyt_1591 or Bphyt_1592 or Bphyt_1593.
- H(+) + NADH(2-) + dioxygen + 2-fluorobenzoate <=> NAD(+) + 2-Fluorocyclohexadiene-cis,cis-1,2-diol-1-carboxylate in the intracellular. 2-fluorobenzoate,NADH:oxygen oxidoreductase (1,2-hydroxylating) (EC 1.14.12.10), encoded by Bphyt_1591 or Bphyt_1592 or Bphyt_1593.
- H(+) + NADH(2-) + dioxygen + 2-fluorobenzoate <=> NAD(+) + 6-Fluorocyclohexadiene-cis,cis-1,2-diol-1-carboxylate in the intracellular. 2-fluorobenzoate,NADH:oxygen oxidoreductase (1,2-hydroxylating) (EC 1.14.12.10), encoded by Bphyt_1591 or Bphyt_1592 or Bphyt_1593.
- H(+) + NADH(2-) + dioxygen + 3-fluorobenzoate <=> NAD(+) + 3-Fluorocyclohexadiene-cis,cis-1,2-diol-1-carboxylate in the intracellular. 3-fluorobenzoate,NADH:oxygen oxidoreductase (1,2-hydroxylating) (EC 1.14.12.10), encoded by Bphyt_1591 or Bphyt_1592 or Bphyt_1593.
- H(+) + 3-Fluoro-cis,cis-muconate <=> 4-Fluoromuconolactone in the intracellular. 4-fluoromuconolactone lyase (decyclizing) (EC 5.5.1.1), encoded by Bphyt_1588 or Bphyt_2153.
- H2O + 3,5-dibromo-4-oxidobenzonitrile(1-) <=> 3,5-Dibromo-4-hydroxybenzamide in the intracellular. 3,5-dibromo-4-hydroxybenzamide hydro-lyase (nitrile-forming) (EC 4.2.1.84), encoded by Bphyt_5089 or Bphyt_5090 or Bphyt_7181 or Bphyt_7182.

Genes: Bphyt_0391, Bphyt_4121, Bphyt_6786, Bphyt_7160, Bphyt_1590, Bphyt_2152, Bphyt_1591, Bphyt_1592, Bphyt_1593, Bphyt_1594, Bphyt_1588, Bphyt_2153, Bphyt_5089, Bphyt_5090, Bphyt_7181, Bphyt_7182